A KEGG organism pathway
Organism: Burkholderia mallei NCTC 10247 (Prokaryotes > Bacteria > Betaproteobacteria > Burkholderia)
The steps and any description are KEGG's general ones. This genome's genes are matched to them by orthology.

Genes
BMA10247_2873: putative beta-N-acetylhexosaminidase [K12373; EC 3.2.1.52]
BMA10247_2507: beta-mannosidase-related protein [K01192; EC 3.2.1.25]

Name of this pathway: Lysosome - Burkholderia mallei NCTC 10247
KEGG pathway bmn04142
Class: Cellular Processes > Transport and catabolism

Lysosomes are membrane-delimited organelles in animal cells serving as the cell's main digestive compartment to which all sorts of macromolecules are delivered for degradation. They contain more than 40 hydrolases in an acidic environment (pH of about 5). After synthesis in the ER, lysosomal enzymes are decorated with mannose-6-phosphate residues, which are recognized by mannose-6-phosphate receptors in the trans-Golgi network. They are packaged into clathrin-coated vesicles and are transported to late endosomes. Substances for digestion are acquired by the lysosomes via a series of processes including endocytosis, phagocytosis, and autophagy.
